Gut microbiome atlas model msp_1711: Aminoacyl-tRNA biosynthesis
Organism: unclassified Roseburia (metagenomic species pangenome msp_1711)
13 reactions.
The model file names no subsystems; reactions are grouped by the subsystem or pathway that their identifiers have in BiGG, VMH, KEGG or MetaCyc, so a group may be only a fragment of its pathway.

- ATP + L-Alanine + H+ + tRNA(Ala) -> PPi + AMP + L-Alanyl-tRNA in the cytosol. L-Alanine:tRNA(Ala) ligase (AMP-forming) (EC 6.1.1.7), no gene assigned.
- ATP + L-Arginine + H+ + tRNA(Arg) -> PPi + AMP + L-Arginyl-tRNA in the cytosol. L-Arginine:tRNA(Arg) ligase (AMP-forming) (EC 6.1.1.19), no gene assigned.
- ATP + H+ + L-Asparagine + tRNA(Asn) -> PPi + AMP + Asn-tRNA(Asn) in the cytosol. L-Asparagine:tRNA(Asn) ligase (AMP-forming) (EC 6.1.1.22), no gene assigned.
- ATP + L-Glutamine + H+ + tRNA(Gln) -> PPi + AMP + Gln-tRNA(Gln) in the cytosol. L-Glutamine:tRNA(Gln) ligase (AMP-forming) (EC 6.1.1.18), no gene assigned.
- ATP + H+ + L-Isoleucine + tRNA(Ile) -> PPi + AMP + L-Isoleucyl-tRNA(Ile) in the cytosol. L-Isoleucine:tRNA(Ile) ligase (AMP-forming) (EC 6.1.1.5), no gene assigned.
- ATP + H+ + L-Leucine + tRNA(Leu) -> PPi + AMP + L-Leucyl-tRNA in the cytosol. L-Leucine:tRNA(Leu) ligase (AMP-forming) (EC 6.1.1.4), no gene assigned.
- ATP + L-Methionine + H+ + tRNA(Met) -> PPi + AMP + L-Methionyl-tRNA in the cytosol. L-Methionine:tRNAMet ligase (AMP-forming) (EC 6.1.1.10), no gene assigned.
- ATP + L-Phenylalanine + H+ + tRNA(Phe) -> PPi + AMP + L-Phenylalanyl-tRNA(Phe) in the cytosol. L-Phenylalanine:tRNA(Ala) ligase (AMP-forming) (EC 6.1.1.20), no gene assigned.
- ATP + H+ + L-Proline + tRNA(Pro) -> PPi + AMP + L-Prolyl-tRNA(Pro) in the cytosol. L-Proline:tRNA(Pro) ligase (AMP-forming) (EC 6.1.1.15), no gene assigned.
- ATP + L-Serine + tRNA(Ser) -> PPi + AMP + L-Seryl-tRNA(Ser) in the cytosol. L-Serine:tRNA(Ser) ligase (AMP-forming) (EC 6.1.1.11), no gene assigned.
- ATP + L-Tryptophan + H+ + tRNA(Trp) -> PPi + AMP + L-Tryptophanyl-tRNA(Trp) in the cytosol. L-Tryptophan -tRNA(Trp) ligase (AMP-forming) (EC 6.1.1.2), no gene assigned.
- ATP + H+ + L-Valine + tRNA(Val) -> PPi + AMP + L-Valyl-tRNA(Val) in the cytosol. L-Valine:tRNAVal ligase (AMP-forming) (EC 6.1.1.9), no gene assigned.
- ATP + L-Aspartate + H+ + tRNA(Asp) -> PPi + AMP + L-Aspartyl-tRNA(Asp) in the cytosol. L-Aspartate:tRNA(Asp) ligase (AMP-forming) (EC 6.1.1.12, 6.1.1.23), no gene assigned.